UDP-N-acetyl-alpha-D-glucosamine biosynthesis in Bradyrhizobium lablabi

Class: Nucleotide-sugar biosynthesis. Proteins placed by automatic annotation (unreviewed entries).

Sub-pathway: UDP-N-acetyl-alpha-D-glucosamine from N-acetyl-alpha-D-glucosamine 1-phosphate
Step 1 of 1: UDP-N-acetylglucosamine diphosphorylase (EC 2.7.7.23); glucosamine-1-phosphate N-acetyltransferase (EC 2.3.1.157). Genes: glmU (CQ14_33625, A0A0R3MTV2), glmU (SAMN05444159_7512, A0A1M7FJI8)
  N-acetyl-alpha-D-glucosamine 1-phosphate + UTP + H(+) = UDP-N-acetyl-alpha-D-glucosamine + diphosphate [RHEA:13509]
  alpha-D-glucosamine 1-phosphate + acetyl-CoA = N-acetyl-alpha-D-glucosamine 1-phosphate + CoA + H(+) [RHEA:13725]
